A KEGG organism pathway
Organism: Neisseria subflava (Prokaryotes > Bacteria > Betaproteobacteria > Neisseria)
The steps and any description are KEGG's general ones. This genome's genes are matched to them by orthology.

## Genes
secD (FAH66_01390): protein translocase subunit SecD [K03072]
secF (FAH66_01395): protein translocase subunit SecF [K03074]
secE (FAH66_08855): preprotein translocase subunit SecE [K03073]
secG (FAH66_07935): preprotein translocase subunit SecG [K03075]
secY (FAH66_08685): preprotein translocase subunit SecY [K03076]
yajC (FAH66_01385): preprotein translocase subunit YajC [K03210]
yidC (FAH66_10750): membrane protein insertase YidC [K03217]
secA (FAH66_00525): preprotein translocase subunit SecA [K03070; EC 7.4.2.8]
ftsY (FAH66_09370): signal recognition particle-docking protein FtsY [K03110]
secB (FAH66_01830): protein-export chaperone SecB [K03071]
FAH66_08285: signal recognition particle protein [K03106; EC 3.6.5.4]
tatA (FAH66_00715): Sec-independent protein translocase subunit TatA [K03116]
tatB (FAH66_00720): twin-arginine translocase subunit TatB [K03117]
tatC (FAH66_00725): twin-arginine translocase subunit TatC [K03118]
tssI (FAH66_05995): type VI secretion system tip protein VgrG [K11904]
FAH66_05945: type VI secretion system tube protein Hcp [K11903]
tssJ (FAH66_05975): type VI secretion system lipoprotein TssJ [K11906]
tssM (FAH66_05990): type VI secretion system membrane subunit TssM [K11891]
tssL (FAH66_05985): type VI secretion system protein TssL [K11892]
tssH (FAH66_05970): type VI secretion system ATPase TssH [K11907]

This pathway is Bacterial secretion system - Neisseria subflava.
KEGG pathway nsf03070
Class: Environmental Information Processing > Membrane transport

Gram-negative bacteria secrete a wide range of proteins whose functions include biogenesis of organelles, such as pilli and flagella, nutrient acquisition, virulence, and efflux of drugs and other toxins. Six distinct secretion systems have been shown to mediate protein export through the inner and outer membranes of Gram-negative bacteria. These pathways are highly conserved throughout the Gram-negative bacterial species. In Gram-positive bacteria, secreted proteins are commonly translocated across the single membrane by the Sec pathway or the two-arginine (Tat) pathway.
